Heparin biosynthesis in Rhodnius prolixus

Class: Glycan metabolism. Proteins placed by automatic annotation (unreviewed entries).

Member: heparosan-N-sulfate-glucuronate 5-epimerase (EC 5.1.3.17). Genes: RPRC004781 (T1HL57)
  [heparosan-N-sulfate](n) = [heparan-N-sulfate](n) [RHEA:20197]
Other members. Genes: RPRC007629 (T1HUA9)
